Tricarboxylic acid cycle in Rosa chinensis

Class: Carbohydrate metabolism. Proteins placed by automatic annotation (unreviewed entries).

Sub-pathway: succinate from succinyl-CoA (ligase route)
Step 1 of 1: succinate--CoA ligase (ADP-forming) (EC 6.2.1.5). Genes: RchiOBHm_Chr7g0177081 (A0A2P6P1G8), RchiOBHm_Chr6g0287371 (A0A2P6PV28)
  succinate + ATP + CoA = succinyl-CoA + ADP + phosphate [RHEA:17661]

Sub-pathway: fumarate from succinate (eukaryal route)
Step 1 of 1: succinate dehydrogenase (EC 1.3.5.1). Genes: RchiOBHm_Chr2g0101771 (A0A2P6RMG8), RchiOBHm_Chr2g0114901 (A0A2P6RQZ4), RchiOBHm_Chr2g0173811 (A0A2P6S5Z1)
  a quinone + succinate = fumarate + a quinol [RHEA:40523]
